Organism: Isoalcanivorax pacificus W11-5. Proteins placed by automatic annotation (unreviewed entries).

Sub-pathway: 7,8-diaminononanoate from 8-amino-7-oxononanoate (SAM route)
Step 1 of 1: adenosylmethionine--8-amino-7-oxononanoate transaminase (EC 2.6.1.62). Genes: bioA (S7S_17860, A0A0B4XNR1)
  (8S)-8-amino-7-oxononanoate + S-adenosyl-L-methionine = S-adenosyl-4-methylsulfanyl-2-oxobutanoate + (7R,8S)-7,8-diammoniononanoate [RHEA:16861]

Sub-pathway: biotin from 7,8-diaminononanoate
Step 1 of 2: dethiobiotin synthase (EC 6.3.3.3). Genes: bioD (S7S_01810, A0A0B4XI86)
  (7R,8S)-7,8-diammoniononanoate + CO2 + ATP = (4R,5S)-dethiobiotin + ADP + phosphate + 3 H(+) [RHEA:15805]
Step 2 of 2: biotin synthase (EC 2.8.1.6). Genes: bioB (S7S_01790, A0A0B4XK31)
  (4R,5S)-dethiobiotin + (sulfur carrier)-SH + 2 reduced [2Fe-2S]-[ferredoxin] + 2 S-adenosyl-L-methionine = (sulfur carrier)-H + biotin + 2 5'-deoxyadenosine + 2 L-methionine + 2 oxidized [2Fe-2S]-[ferredoxin] [RHEA:22060]

Not placed at a step:
Member: malonyl-[acyl-carrier protein] O-methyltransferase (EC 2.1.1.197). Genes: bioC (S7S_01805, A0A0B4XJB4)
  malonyl-[ACP] + S-adenosyl-L-methionine = malonyl-[ACP] methyl ester + S-adenosyl-L-homocysteine [RHEA:17105]
Member: 8-amino-7-oxononanoate synthase (EC 2.3.1.47). Genes: bioF (S7S_01795, A0A0B4XJN5)
  6-carboxyhexanoyl-[ACP] + L-alanine + H(+) = (8S)-8-amino-7-oxononanoate + holo-[ACP] + CO2 [RHEA:42288]
Member: pimeloyl-[acyl-carrier protein] methyl ester esterase (EC 3.1.1.85). Genes: bioH (S7S_01800, A0A0B4XFF6)
  6-carboxyhexanoyl-[ACP] methyl ester + H2O = 6-carboxyhexanoyl-[ACP] + methanol + H(+) [RHEA:42700]

Pathway: biotin biosynthesis (cofactor biosynthesis) in Isoalcanivorax pacificus W11-5.
